Coenzyme metabolism > tetrapyrrol biosynthesis > heme biosynthesis and modification > heme oxygenase
Medicago truncatula, MapMan bin assignment (PLAZA 5.0)

Identifier: 7.12.5.2
Parent bin: Coenzyme metabolism > tetrapyrrol biosynthesis > heme biosynthesis and modification

Genes assigned to this bin (2):
- Medtr1g019970
- Medtr8g019320
